Coenzyme A biosynthesis in Legionella worsleiensis

Class: Cofactor biosynthesis. Proteins placed by automatic annotation (unreviewed entries).

Sub-pathway: CoA from (R)-pantothenate
Step 1 of 5: pantothenate kinase (EC 2.7.1.33). Genes: coaX (Lwor_2601, A0A0W1A4T8)
  (R)-pantothenate + ATP = (R)-4'-phosphopantothenate + ADP + H(+) [RHEA:16373]
Step 3 of 5: phosphopantothenoylcysteine decarboxylase (EC 4.1.1.36); phosphopantothenate--cysteine ligase (CTP) (EC 6.3.2.5). Genes: coaBC (Lwor_1659, A0A0W1AAE4)
  N-[(R)-4-phosphopantothenoyl]-L-cysteine + H(+) = (R)-4'-phosphopantetheine + CO2 [RHEA:16793]
  (R)-4'-phosphopantothenate + L-cysteine + CTP = N-[(R)-4-phosphopantothenoyl]-L-cysteine + CMP + diphosphate + H(+) [RHEA:19397]
Step 4 of 5: pantetheine-phosphate adenylyltransferase (EC 2.7.7.3). Genes: coaD (Lwor_1565, A0A0W1AFX4)
  (R)-4'-phosphopantetheine + ATP + H(+) = 3'-dephospho-CoA + diphosphate [RHEA:19801]
Step 5 of 5: dephospho-CoA kinase (EC 2.7.1.24). Genes: coaE (Lwor_2099, A0A0W1A6B4)
  3'-dephospho-CoA + ATP = ADP + CoA + H(+) [RHEA:18245]
